A KEGG organism pathway
Organism: Epinephelus fuscoguttatus (brown-marbled grouper) (Eukaryotes > Animals > Fishes > other Teleostei)
Projected from a reference pathway through KEGG orthologs, so not all of it need apply to this organism.

## Interactions and regulation (reference wiring, genes placed by orthology)
* Key: -> activation, -| inhibition, => induced expression, =| repressed expression, --- binding, -+- dissociation, ..> indirect effect, -/- lost interaction, ... state change.
* lfng group (lfng, rfng, mfng, 125886200 [FNG]) -> notch1a group (notch1a, notch2, notch3, 125889937 [NOTCH1]) (inhibition)
* notch1a group -> dtx3/si:dkey-3h3.3/125891699 [DTX]
* notch1a group is linked to rbpjb/rbpja/rbpjl via Notch intracellular domain
* rbpjb/rbpja/rbpjl => hes4 group (hes4, hes1, 125902554 [HES1], 125889404 [HES5], 125889405 [HES5], 125889406 [HES5], 125889407 [HES5], 125889413 [HES5], 125889438 [HES5], 125889446 [HES5], 125889476 [HES5], 125890937 [HES5], 125890945 [HES5], 125891540 [HES5], 125891596 [HES5], 125891636 [HES5]); hey2 group (hey2, heyl, hey1, 125893794 [HEY], 125896973 [HEY]); nrarpa
* rbpjb/rbpja/rbpjl --- snw1
* dld group (dld, dla, dlc, dll4, dlb, 125901037 [DLL]) -> notch1a group
* jag1b/jag2b/125901170 [JAG2] -> notch1a group (inhibition)
* adam17b/adam17a -> notch1a group
* numbl/numb -| notch1a group
* itcha/itchb -| notch1a group (ubiquitination)
* the complex of aph1b + psen1/psen2 + psenen + ncstn -> notch1a group
* the complex of ep300b group (ep300b, crebbpb, ep300a, crebbpa, kat2a, kat2b) + maml3/zmp:0000001236/maml1 -> rbpjb/rbpja/rbpjl
* dvl2 group (dvl2, dvl1a, 125888324 [DVL], 125902178 [DVL]) -| notch1a group
* spen/si:ch1073-335m2.2 -| rbpjb/rbpja/rbpjl
* the complex of 125897326 [HDAC1_2]/125901035 [HDAC1_2]/125904573 [HDAC1_2] + ctbp1 group (ctbp1, ctbp2a, 125881075 [CTBP], 125894461 [CTBP]) -| rbpjb/rbpja/rbpjl
* hes4/hes1/125902554 [HES1] -| rbpjb/rbpja/rbpjl
* the complex of 125897326 [HDAC1_2]/125901035 [HDAC1_2]/125904573 [HDAC1_2] + tle3a group (tle3a, tle2a, tle2b, tle3b, 125889766 [GRO], 125890692 [GRO]) -| rbpjb/rbpja/rbpjl
* the complex of 125897326 [HDAC1_2]/125901035 [HDAC1_2]/125904573 [HDAC1_2] + cirsr + ncor2 -| rbpjb/rbpja/rbpjl
* nrarpa -| rbpjb/rbpja/rbpjl
* zmp:0000000926 group (zmp:0000000926, atxn1l, atxn1a, 125893789 [ATXN1], 125896399 [ATXN1]) -| rbpjb/rbpja/rbpjl

## Genes
* dvl2 (125883636): segment polarity protein dishevelled homolog DVL-2 [K02353]
* 125888324: segment polarity protein dishevelled [K02353]
* dvl1a (125892333): segment polarity protein dishevelled homolog DVL-1 isoform X1 [K02353]
* 125902178: segment polarity protein dishevelled [K02353]
* 125889937: Notch 1 [K02599]
* notch1a (125905976): Notch 1 [K02599]
* 125881075: C-terminal binding protein [K04496; EC 1.1.1.428]
* ctbp1 (125894159): C-terminal-binding protein 1 isoform X1 [K04496; EC 1.1.1.428]
* 125894461: C-terminal binding protein [K04496; EC 1.1.1.428]
* ctbp2a (125903562): C-terminal-binding protein 2a isoform X1 [K04496; EC 1.1.1.428]
* tle3a (125887378): transducin-like enhancer protein 3-A [K04497]
* 125889766: groucho [K04497]
* 125890692: groucho [K04497]
* tle2a (125896277): transducin-like enhancer protein 2a isoform X1 [K04497]
* tle2b (125896278): transducin-like enhancer protein 4 isoform X1 [K04497]
* tle3b (125901363): transducin-like enhancer protein 3-B isoform X1 [K04497]
* ep300b (125878921): histone acetyltransferase p300 isoform X1 [K04498; EC 2.3.1.48]
* crebbpb (125878941): CREB binding protein b isoform X1 [K04498; EC 2.3.1.48]
* ep300a (125880439): histone acetyltransferase p300 isoform X1 [K04498; EC 2.3.1.48]
* crebbpa (125883731): CREB-binding protein isoform X1 [K04498; EC 2.3.1.48]
* psen1 (125900918): presenilin-1 [K04505; EC 3.4.23.-]
* psen2 (125885532): presenilin 2 [K04522; EC 3.4.23.-]
* itcha (125890276): E3 ubiquitin-protein ligase Itchy [K05632; EC 2.3.2.26]
* itchb (125891210): E3 ubiquitin-protein ligase Itchy [K05632; EC 2.3.2.26]
* lfng (125879880): fringe [K05948; EC 2.4.1.222]
* rfng (125881008): fringe [K05948; EC 2.4.1.222]
* mfng (125885945): fringe [K05948; EC 2.4.1.222]
* 125886200: fringe [K05948; EC 2.4.1.222]
* dld (125881868): delta [K06051]
* dla (125885459): delta [K06051]
* dlc (125888719): delta [K06051]
* dll4 (125897277): delta [K06051]
* dlb (125897966): delta [K06051]
* 125901037: delta [K06051]
* jag1b (125903554): protein jagged-1b [K06052]
* rbpjb (125884037): recombination signal binding protein for immunoglobulin kappa J region b [K06053]
* rbpja (125886613): recombination signal binding protein for immunoglobulin kappa J region a [K06053]
* rbpjl (125896943): recombining binding protein suppressor of hairless-like protein isoform X1 [K06053]
* hes4 (125892210): hairy-related 9 isoform X1 [K06054]
* hes1 (125895614): hairy-related 6 [K06054]
* 125902554: transcription factor HES-1-like [K06054]
* 125889404: transcription factor HES-2-like [K06055]
* 125889405: transcription factor HES-2-like [K06055]
* 125889406: transcription factor HES-2-like [K06055]
* 125889407: transcription factor HES-2-like [K06055]
* 125889413: transcription factor HES-2-like [K06055]
* 125889438: transcription factor HES-2-like [K06055]
* 125889446: transcription factor HES-1-like [K06055]
* 125889476: transcription factor HES-5-like [K06055]
* 125890937: transcription factor HES-5-like [K06055]
* 125890945: transcription factor HES-5-like [K06055]
* 125891540: LOW QUALITY PROTEIN: transcription factor HES-5-like [K06055]
* 125891596: transcription factor HES-5-like [K06055]
* 125891636: transcription factor HES-5-like [K06055]
* numbl (125888567): numb [K06057]
* numb (125901180): numb [K06057]
* si:dkey-3h3.3 (125890256): E3 ubiquitin-protein ligase DTX3L [K06058; EC 2.3.2.27]
* dtx3 (125891695): probable E3 ubiquitin-protein ligase DTX3 isoform X1 [K06058; EC 2.3.2.27]
* 125891699: probable E3 ubiquitin-protein ligase DTX3 [K06058; EC 2.3.2.27]
* adam17b (125896904): disintegrin and metalloproteinase domain-containing protein 17 [K06059; EC 3.4.24.86]
* adam17a (125900530): disintegrin and metalloproteinase domain-containing protein 17 [K06059; EC 3.4.24.86]
* maml3 (125886536): mastermind [K06061]
* zmp:0000001236 (125888734): mastermind [K06061]
* maml1 (125894796): mastermind [K06061]
* kat2a (125880168): histone acetyltransferase [K06062; EC 2.3.1.48]
* kat2b (125905076): histone acetyltransferase [K06062; EC 2.3.1.48]
* snw1 (125897077): SNW domain-containing protein 1 [K06063]
* ncor2 (125890435): nuclear receptor co-repressor 2 [K06065]
* cirsr (125900013): CBF1 interacting corepressor [K06066]
* 125897326: histone deacetylase 1/2 [K06067; EC 3.5.1.98]
* 125901035: histone deacetylase 1/2 [K06067; EC 3.5.1.98]
* 125904573: histone deacetylase 1/2 [K06067; EC 3.5.1.98]
* psenen (125893773): presenilin enhancer 2 [K06170]
* ncstn (125902099): nicastrin [K06171]
* aph1b (125904612): gamma-secretase subunit APH-1 [K06172]
* 125893794: hairy/enhancer-of-split related with YRPW motif protein 1-like [K09091]
* 125896973: hairy/enhancer-of-split related with YRPW motif protein 2-like [K09091]
* hey2 (125897104): hairy/enhancer-of-split related with YRPW motif protein 2 [K09091]
* heyl (125905228): hairy/enhancer-of-split related with YRPW motif-like protein [K09091]
* hey1 (125905265): hairy/enhancer-of-split related with YRPW motif protein 1 [K09091]
* notch2 (125895417): Notch 2 [K20994]
* notch3 (125879744): Notch 3 [K20995]
* jag2b (125897140): jagged-2 [K21635]
* 125901170: jagged-2 [K21635]
* zmp:0000000926 (125891268): ataxin-1 [K23616]
* 125893789: ataxin-1 [K23616]
* 125896399: ataxin-1 [K23616]
* atxn1l (125903523): ataxin-1 [K23616]
* atxn1a (125904217): ataxin-1 [K23616]
* si:ch1073-335m2.2 (125888593): Msx2-interacting protein [K25100]
* spen (125891233): Msx2-interacting protein [K25100]
* nrarpa (125906157): Notch-regulated ankyrin repeat-containing protein [K26480]

This pathway is Notch signaling pathway - Epinephelus fuscoguttatus (brown-marbled grouper).
KEGG pathway efo04330
Class: Environmental Information Processing > Signal transduction
